Organism: Roseovarius lutimaris. Proteins placed by automatic annotation (unreviewed entries).

Member: enoyl-[acyl-carrier-protein] reductase (NADH) (EC 1.3.1.9). Genes: SAMN04487859_10721 (A0A1I5B235), SAMN04487859_10855 (A0A1I5BJG6), SAMN04487859_11864 (A0A1I5F4P1)
  a 2,3-saturated acyl-[ACP] + NAD(+) = a (2E)-enoyl-[ACP] + NADH + H(+) [RHEA:10240]
Member: beta-ketoacyl-[acyl-carrier-protein] synthase III (EC 2.3.1.180). Genes: fabH (SAMN04487859_108134, A0A1I5BPU0)
  malonyl-[ACP] + acetyl-CoA + H(+) = 3-oxobutanoyl-[ACP] + CO2 + CoA [RHEA:12080]
Member: 3-hydroxyacyl-[acyl-carrier-protein] dehydratase (EC 4.2.1.59). Genes: SAMN04487859_10719 (A0A1I5B230)
  a (3R)-hydroxyacyl-[ACP] = a (2E)-enoyl-[ACP] + H2O [RHEA:13097]
Member: 3-oxoacyl-[acyl-carrier-protein] reductase (EC 1.1.1.100). Genes: SAMN04487859_107152 (A0A1I5BA53)
  a (3R)-hydroxyacyl-[ACP] + NADP(+) = a 3-oxoacyl-[ACP] + NADPH + H(+) [RHEA:17397]
Member: beta-ketoacyl-[acyl-carrier-protein] synthase I (EC 2.3.1.41); beta-ketoacyl-[acyl-carrier-protein] synthase II (EC 2.3.1.179). Genes: SAMN04487859_107155 (A0A1I5BAC6)
  a fatty acyl-[ACP] + malonyl-[ACP] + H(+) = a 3-oxoacyl-[ACP] + holo-[ACP] + CO2 [RHEA:22836]
  (9Z)-hexadecenoyl-[ACP] + malonyl-[ACP] + H(+) = 3-oxo-(11Z)-octadecenoyl-[ACP] + holo-[ACP] + CO2 [RHEA:55040]
Other members. Genes: acpP (SAMN04487859_107153, A0A1I5BA46), SAMN04487859_11060 (A0A1I5CIK4), SAMN04487859_11989 (A0A1I5FE54)

Pathway: fatty acid biosynthesis (lipid metabolism) in Roseovarius lutimaris.
